Organism: Oryza officinalis

Inferred computationally, by protein orthology, from the curated rice pathway; names of forms and residue numbers follow that pathway's proteins.

Steps, following the curated links (steps without a link are placed after those that make their inputs):

Step 1. Tyrosine aminotransferase
Equation: L-Tyr + 2OG -> L-Glu + HPP
Takes place in: cytosol
Enzyme or catalyst: Homologues of aminotransferase / tyrosine transaminase, L-tyrosine:2-oxoglutarate transaminase activity (EC 2.6.1.5)
Where:
  L-Tyr = L-tyrosine zwitterion
  2OG = 2-oxoglutarate(2-)
  L-Glu = L-glutamate(1-)
  HPP = 3-(4-hydroxyphenyl)pyruvate
  Homologues of aminotransferase / tyrosine transaminase = any of OfLcomp600_c0_seq2, OfLcomp600_c0_seq3, OfLcomp720_c0_seq3, OfLcomp720_c0_seq1, OfLcomp600_c0_seq1, OfLcomp600_c0_seq5, OfLcomp720_c0_seq4, OfLcomp600_c0_seq4, OfLcomp4302_c0_seq1, OfLcomp600_c0_seq6, OfLcomp720_c0_seq2, OfLcomp720_c0_seq5
Next: step 2

Step 2. Conversion of HPP to HGTA
Equation: HPP + O2 -> CO2 + HGTA
Takes place in: cytosol
Enzyme or catalyst: Homologues of 4-hydroxylphenyl pyruvate dehydrogenase/glyoxalase family protein, 4-hydroxyphenylpyruvate dioxygenase activity (EC 1.13.11.27)
Where:
  HGTA = homogentisate
  Homologues of 4-hydroxylphenyl pyruvate dehydrogenase/glyoxalase family protein = any of OfLcomp1464_c0_seq1, OfLcomp89325_c0_seq1
Next: step 3
Leads on, in another pathway, to: Conversion of HGTA to MPBQ

Step 3. Homogentisate 1,2-dioxygenase
Equation: O2 + HGTA -> 4MAA
Takes place in: cytosol
Enzyme or catalyst: Homologues of homogentisate 1,2-dioxygenase, homogentisate 1,2-dioxygenase activity (EC 1.13.11.5)
Where:
  4MAA = 4-maleylacetoacetate
  Homologues of homogentisate 1,2-dioxygenase = any of OfLcomp10608_c0_seq2, OfLcomp10608_c0_seq1
Next: step 4

Step 4. Maleylacetoacetate isomerase
Equation: 4MAA -> 4FAA
Takes place in: cytosol
Enzyme or catalyst: Homologues of glutathione S-transferase / maleylacetoacetate isomerase, maleylacetoacetate isomerase activity (EC 5.2.1.2)
Where:
  4FAA = 4-fumarylacetoacetate(2-)
  Homologues of glutathione S-transferase / maleylacetoacetate isomerase = any of OfLcomp1227_c0_seq2, OfLcomp812_c0_seq5, OfLcomp812_c0_seq2, OfLcomp812_c0_seq4, OfLcomp812_c0_seq1, OfLcomp81602_c0_seq1, OfLcomp1227_c0_seq1, OfLcomp812_c0_seq3
Next: step 5

Step 5. Fumarylacetoacetase
Equation: H2O + 4FAA -> fumarate + ACA
Takes place in: mitochondrion
Enzyme or catalyst: Homologues of fumarylacetoacetase, fumarylacetoacetase activity (EC 3.7.1.2)
Where:
  fumarate = fumaric acid
  ACA = acetoacetic acid
  Homologues of fumarylacetoacetase = any of OfLcomp6814_c0_seq1, OfLcomp6814_c0_seq2, OfLcomp119860_c0_seq1

Step 6. Tyrosine aminotransferase
Equation: L-Tyr [plastid] + 2OG [plastid stroma] -> L-Glu [plastid stroma] + p-hydroxyphenylpyruvate [plastid]
Enzyme or catalyst: Homologues of transaminase / tyrosine transaminase [plastid], L-tyrosine:2-oxoglutarate transaminase activity (EC 2.6.1.5)
Where:
  p-hydroxyphenylpyruvate = 4-hydroxyphenylpyruvic acid
  Homologues of transaminase / tyrosine transaminase = any of OfLcomp11004_c0_seq1, OfLcomp11004_c0_seq2

Members (29): OfLcomp10608_c0_seq1, OfLcomp10608_c0_seq2, OfLcomp11004_c0_seq1, OfLcomp11004_c0_seq2, OfLcomp119860_c0_seq1, OfLcomp1227_c0_seq1, OfLcomp1227_c0_seq2, OfLcomp1464_c0_seq1, OfLcomp4302_c0_seq1, OfLcomp600_c0_seq1, OfLcomp600_c0_seq2, OfLcomp600_c0_seq3, OfLcomp600_c0_seq4, OfLcomp600_c0_seq5, OfLcomp600_c0_seq6, OfLcomp6814_c0_seq1, OfLcomp6814_c0_seq2, OfLcomp720_c0_seq1, OfLcomp720_c0_seq2, OfLcomp720_c0_seq3, OfLcomp720_c0_seq4, OfLcomp720_c0_seq5, OfLcomp812_c0_seq1, OfLcomp812_c0_seq2, OfLcomp812_c0_seq3, OfLcomp812_c0_seq4, OfLcomp812_c0_seq5, OfLcomp81602_c0_seq1, OfLcomp89325_c0_seq1

Name of the pathway: tyrosine degradation I
Plant Reactome R-OOF-1119506

Part of: Amino acid catabolism